1-deoxy-D-xylulose 5-phosphate biosynthesis in Allosphingosinicella flava

Class: Metabolic intermediate biosynthesis. Proteins placed by automatic annotation (unreviewed entries).

Sub-pathway: 1-deoxy-D-xylulose 5-phosphate from D-glyceraldehyde 3-phosphate and pyruvate
Step 1 of 1: 1-deoxy-D-xylulose-5-phosphate synthase (EC 2.2.1.7). Genes: dxs (IC614_00345, A0A7T2GJP7)
  D-glyceraldehyde 3-phosphate + pyruvate + H(+) = 1-deoxy-D-xylulose 5-phosphate + CO2 [RHEA:12605]
